NAD(+) biosynthesis in Smittium megazygosporum

Class: Cofactor biosynthesis. Proteins placed by automatic annotation (unreviewed entries).

Sub-pathway: nicotinamide D-ribonucleotide from 5-phospho-alpha-D-ribose 1-diphosphate and nicotinamide
Step 1 of 1: nicotinamide phosphoribosyltransferase (EC 2.4.2.12). Genes: BB560_007145 (A0A2T9XYD1), BB560_006017 (A0A2T9YKX1), BB560_005171 (A0A2T9Z7C3)
  beta-nicotinamide D-ribonucleotide + diphosphate = 5-phospho-alpha-D-ribose 1-diphosphate + nicotinamide + H(+) [RHEA:16149]

Sub-pathway: nicotinate D-ribonucleotide from nicotinate
Step 1 of 1: nicotinate phosphoribosyltransferase (EC 6.3.4.21). Genes: BB560_006338 (A0A2T9Y904), BB560_004621 (A0A2T9Z8Q1)
  5-phospho-alpha-D-ribose 1-diphosphate + nicotinate + ATP + H2O = nicotinate beta-D-ribonucleotide + ADP + phosphate + diphosphate [RHEA:36163]

Sub-pathway: quinolinate from L-kynurenine
Step 2 of 3: kynureninase (EC 3.7.1.3). Genes: BNA5 (BB560_000612, A0A2T9ZJS1)
  L-kynurenine + H2O = anthranilate + L-alanine + H(+) [RHEA:16813]
  3-hydroxy-L-kynurenine + H2O = 3-hydroxyanthranilate + L-alanine + H(+) [RHEA:25143]
Step 2 of 3: kynureninase (EC 3.7.1.3). Genes: BNA5 (BB560_000610, A0A2T9ZJV4)
  3-hydroxy-L-kynurenine + H2O = 3-hydroxyanthranilate + L-alanine + H(+) [RHEA:25143]
  L-kynurenine + H2O = anthranilate + L-alanine + H(+) [RHEA:16813]

Sub-pathway: nicotinate D-ribonucleotide from quinolinate
Step 1 of 1: nicotinate-nucleotide diphosphorylase (carboxylating) (EC 2.4.2.19). Genes: BB560_001556 (A0A2T9ZH80)
  nicotinate beta-D-ribonucleotide + CO2 + diphosphate = quinolinate + 5-phospho-alpha-D-ribose 1-diphosphate + 2 H(+) [RHEA:12733]

Sub-pathway: deamido-NAD(+) from nicotinate D-ribonucleotide
Step 1 of 1: nicotinate-nucleotide adenylyltransferase (EC 2.7.7.18); nicotinamide-nucleotide adenylyltransferase (EC 2.7.7.1). Genes: BB560_003304 (A0A2T9ZCC7)
  nicotinate beta-D-ribonucleotide + ATP + H(+) = deamido-NAD(+) + diphosphate [RHEA:22860]
  beta-nicotinamide D-ribonucleotide + ATP + H(+) = diphosphate + NAD(+) [RHEA:21360]

Sub-pathway: NAD(+) from deamido-NAD(+) (L-Gln route)
Step 1 of 1: NAD(+) synthase (glutamine-hydrolyzing) (EC 6.3.5.1). Genes: BB560_002176 (A0A2T9ZFK0)
  deamido-NAD(+) + L-glutamine + ATP + H2O = L-glutamate + AMP + diphosphate + NAD(+) + H(+) [RHEA:24384]
